# 19 > 3 > 6 > 8

Organism: Solanum tuberosum
Source: MapMan bin assignment (Mercator4 v7, UniTato)

Genes assigned to this bin (3):
- Soltu.DM.03G024580
- Soltu.DM.11G006300
- Soltu.DM.11G006310

Identifier: 19.3.6.8
Parent bin: Protein homeostasis > proteolysis > metallopeptidase activities
